MapMan bin: Carbohydrate metabolism > starch metabolism > granule initiation
Species: Davidia involucrata
Database: MapMan bin assignment (PLAZA 5.0)
Identifier: 3.2.1
Parent bin: Carbohydrate metabolism > starch metabolism
Child terms with annotated genes: Carbohydrate metabolism > starch metabolism > granule initiation > initiation factor (PTST2) (1); Carbohydrate metabolism > starch metabolism > granule initiation > initiation factor (PTST3) (1); Carbohydrate metabolism > starch metabolism > granule initiation > initiation factor (MRC/PII1) (1); Carbohydrate metabolism > starch metabolism > granule initiation > initiation factor (MFP1) (2)

Carbohydrate metabolism > starch metabolism > granule initiation > initiation factor (PTST2) (1):
Dinv34193

Carbohydrate metabolism > starch metabolism > granule initiation > initiation factor (PTST3) (1):
- Dinv35791

Carbohydrate metabolism > starch metabolism > granule initiation > initiation factor (MRC/PII1) (1):
- Dinv08633

Carbohydrate metabolism > starch metabolism > granule initiation > initiation factor (MFP1) (2):
Dinv30514, Dinv38051
